Wybutosine-tRNA(Phe) biosynthesis in Labrus bergylta

Class: tRNA modification. Proteins placed by automatic annotation (unreviewed entries).

Member: tRNA(Phe) 7-[(3-amino-3-carboxypropyl)-4-demethylwyosine(37)-N(4)]-methyltransferase (EC 2.1.1.282). Genes: ENSLBEG00000013890.1 (A0A3Q3FEQ8), ENSLBEG00000021318.1 (A0A3Q3GAW7)
  4-demethyl-7-[(3S)-3-amino-3-carboxypropyl]wyosine(37) in tRNA(Phe) + S-adenosyl-L-methionine = 7-[(3S)-3-amino-3-carboxypropyl]wyosine(37) in tRNA(Phe) + S-adenosyl-L-homocysteine + H(+) [RHEA:36635]
Member: tRNA(Phe) {7-[3-amino-3-(methoxycarbonyl)propyl]wyosine(37)-N}-methoxycarbonyltransferase (EC 2.3.1.231); tRNA(Phe) [7-(3-amino-3-carboxypropyl)wyosine(37)-O]-methyltransferase (EC 2.1.1.290). Genes: ENSLBEG00000021353.1 (A0A3Q3G9D3)
  7-[(3S)-(3-amino-3-methoxycarbonyl)propyl]wyosine(37) in tRNA(Phe) + S-adenosyl-L-methionine + CO2 = wybutosine(37) in tRNA(Phe) + S-adenosyl-L-homocysteine + 2 H(+) [RHEA:37119]
  7-[(3S)-3-amino-3-carboxypropyl]wyosine(37) in tRNA(Phe) + S-adenosyl-L-methionine = 7-[(3S)-(3-amino-3-methoxycarbonyl)propyl]wyosine(37) in tRNA(Phe) + S-adenosyl-L-homocysteine [RHEA:36903]
